Heme O biosynthesis in Zunongwangia mangrovi

Class: Porphyrin-containing compound metabolism. Proteins placed by automatic annotation (unreviewed entries).

Sub-pathway: heme O from protoheme
Step 1 of 1: heme o synthase (EC 2.5.1.141). Genes: ctaB (SAMN04487907_10194, A0A1I1D2J3)
  heme b + (2E,6E)-farnesyl diphosphate + H2O = Fe(II)-heme o + diphosphate [RHEA:28070]
